Organism: Ananas comosus
Source: MapMan bin assignment (PLAZA 5.0)

Genes assigned to this bin (1):
- LOC109708924 (pentatricopeptide repeat-containing protein At4g14170)

MapMan bin: RNA processing > organelle machinery > RNA modification > C-to-U RNA editing > PPR-type RNA editing factor activities > RNA editing factor (MEF32)
Identifier: 16.11.3.3.4.29
Parent bin: RNA processing > organelle machinery > RNA modification > C-to-U RNA editing > PPR-type RNA editing factor activities
